Organism: Gallus gallus

Inferred computationally, by protein orthology, from the curated human pathway; names of forms and residue numbers follow that pathway's proteins.

Steps:

Step 1. MRE11 binds cytosolic DNA
Reaction: MRE11 + dsDNA -> MRE11:dsDNA
Compartment: cytosol
Where:
  dsDNA = deoxyribonucleic acid
  MRE11:dsDNA = complex of MRE11, dsDNA
PMID: 23388631

Members (sub-pathways included) (23): CTNNB1, CWF19L1, DDX41, DHX36, IKBKB, IKBKG, IRF3, MRE11, MYD88, NFKB1, NFKB2, NFKBIA, NFKBIB, NKIRAS1, NKIRAS2, RELA, RPS27A, STAT6, TBK1, TMEM173, TRIM32, TRIM58, UBA52

Pathway: Cytosolic sensors of pathogen-associated DNA
Reactome R-GGA-1834949; GO: positive regulation of type I interferon production (GO:0032481)

Part of: Innate Immune System
Sub-pathways:
- STING mediated induction of host immune responses
- ZBP1(DAI) mediated induction of type I IFNs
- DEx/H-box helicases activate type I IFN and inflammatory cytokines production
- Regulation of innate immune responses to cytosolic DNA
- LRR FLII-interacting protein 1 (LRRFIP1) activates type I IFN production

PMID: 21533068, 23706667, 23706668